Protein export - Pedobacter cryoconitis
KEGG pathway pcm03060
Organism: Pedobacter cryoconitis (Prokaryotes > Bacteria > Bacteroidota > Pedobacter)
Derived from the reference map by orthology, which does not show that the pathway is active here.
Class: Genetic Information Processing > Folding, sorting and degradation

[Genes]
  AY601_3601: Preprotein translocase subunit SecY [K03076]
  AY601_3430: Elongation factor Tu [K03073]
  AY601_3882: preprotein translocase subunit SecG [K03075]
  AY601_3073: Preprotein translocase subunit SecD [K12257]
  AY601_3094: Preprotein translocase subunit YajC [K03210]
  AY601_0636: Preprotein translocase subunit YidC [K03217]
  AY601_3859: Protein translocase subunit SecA [K03070; EC 7.4.2.8]
  AY601_4145: Signal recognition particle [K03106; EC 3.6.5.4]
  AY601_4872: Cell division protein FtsY [K03110]
  AY601_3194: Preprotein translocase [K03116]
  AY601_4595: Sec-independent protein translocase protein TatA [K03116]
  AY601_4596: Preprotein translocase [K03116]
  AY601_4614: Preprotein translocase subunit TatC [K03118]
  AY601_1116: Signal peptidase I [K03100; EC 3.4.21.89]
  AY601_1874: Signal peptidase I [K03100; EC 3.4.21.89]
  AY601_4868: Signal peptidase [K03100; EC 3.4.21.89]
  AY601_2407: Lipoprotein signal peptidase [K03101; EC 3.4.23.36]
  AY601_3764: Lipoprotein signal peptidase [K03101; EC 3.4.23.36]
